Organism: Cicer arietinum. Proteins placed by automatic annotation (unreviewed entries).

Sub-pathway: D-ribose 5-phosphate from D-ribulose 5-phosphate (non-oxidative stage)
Step 1 of 1: ribose-5-phosphate isomerase (EC 5.3.1.6). Genes: LOC101515148 (A0A1S2XAW0), LOC101498920 (A0A1S2XUF2), LOC101494582 (A0A1S2XZH2)
  aldehydo-D-ribose 5-phosphate = D-ribulose 5-phosphate [RHEA:14657]

Sub-pathway: D-glyceraldehyde 3-phosphate and beta-D-fructose 6-phosphate from D-ribose 5-phosphate and D-xylulose 5-phosphate (non-oxidative stage)
Step 2 of 3: transaldolase (EC 2.2.1.2). Genes: LOC101507457 (A0A1S2XJF9), LOC101501711 (A0A1S2YEY5)
  D-sedoheptulose 7-phosphate + D-glyceraldehyde 3-phosphate = D-erythrose 4-phosphate + beta-D-fructose 6-phosphate [RHEA:17053]

Sub-pathway: D-ribulose 5-phosphate from D-glucose 6-phosphate (oxidative stage)
Step 1 of 3: glucose-6-phosphate dehydrogenase (NADP(+)) (EC 1.1.1.49); glucose-6-phosphate dehydrogenase [NAD(P)(+)] (EC 1.1.1.363). Genes: LOC101495934 (A0A1S2XHT7), LOC101505505 (A0A1S2XMT5), LOC101498020 (A0A1S2XPS3), LOC101503278 (A0A1S2XU14), LOC101494735 (A0A1S2YUX8)
  D-glucose 6-phosphate + NADP(+) = 6-phospho-D-glucono-1,5-lactone + NADPH + H(+) [RHEA:15841]
Step 2 of 3: 6-phosphogluconolactonase (EC 3.1.1.31). Genes: LOC101492815 (A0A1S2XJB9), LOC101506745 (A0A1S2Y2R9), LOC101506419 (A0A1S2Y3V7), LOC101501393 (A0A1S2YCA1)
  6-phospho-D-glucono-1,5-lactone + H2O = 6-phospho-D-gluconate + H(+) [RHEA:12556]
Step 3 of 3: phosphogluconate dehydrogenase (NADP(+)-dependent, decarboxylating) (EC 1.1.1.44). Genes: LOC101509898 (A0A1S2XNB3), LOC101506872 (A0A1S2YEI9)
  6-phospho-D-gluconate + NADP(+) = D-ribulose 5-phosphate + CO2 + NADPH [RHEA:10116]

Not placed at a step:
Other members. Genes: LOC101500332 (A0A1S2Z8A1)

Pathway: pentose phosphate pathway (carbohydrate degradation) in Cicer arietinum.
